Pathway: Stilbenoid, diarylheptanoid and gingerol biosynthesis - Populus trichocarpa (black cottonwood)
KEGG pathway pop00945
Organism: Populus trichocarpa (black cottonwood) (Eukaryotes > Plants > Eudicots > Willow family)
The steps and any description are KEGG's general ones. This genome's genes are matched to them by orthology.
Class: Metabolism > Biosynthesis of other secondary metabolites

Stilbenoids are a group of phenolic compounds, biosynthetically interrelated through their common origin from a C6-C2-C6 intermediate, such as resveratol found in grapes. Stilbenoids can also exist as glycosides (e.g., piceid). Combretastatins are potentially useful stilbenoid natural products with known antitumor activity. Diarylheptanoid is a compound group having phenyl rings at 1,7 positions of n-heptane (C6-C7-C6), such as curcumin found in the ginger family. [6]-Gingerol is a major active component of ginger and has diverse pharmacologic effects.

Reactions:
Cinnamoyl-CoA => p-Coumaroyl-CoA. Cinnamoyl-CoA + [Reduced NADPH---hemoprotein reductase] + Oxygen <=> p-Coumaroyl-CoA + [Oxidized NADPH---hemoprotein reductase] + H2O (R08815, EC 1.14.14.91). Catalysed by trans-cinnamate 4-monooxygenase: 112325022, 7464737, 7498118.
p-Coumaroyl-CoA => 4-Coumaroylshikimate. p-Coumaroyl-CoA + Shikimate <=> CoA + 4-Coumaroylshikimate (R02416, EC 2.3.1.133). Catalysed by shikimate O-hydroxycinnamoyltransferase: 112324975, 112327538, 112328871, 112328896, 127904043, 18094244, 18098695, 18100471, 18100835, 18101360, 18101361, 18101362, 18107988, 18107990, 7458540, 7462355, 7463669, 7474394, 7477052, 7478310, 7479864, 7481810, 7489434, 7489436, 7489456.
4-Coumaroylshikimate => 5-O-Caffeoylshikimic acid. 4-Coumaroylshikimate + [Reduced NADPH---hemoprotein reductase] + Oxygen <=> 5-O-Caffeoylshikimic acid + [Oxidized NADPH---hemoprotein reductase] + H2O (R06582, EC 1.14.14.96). Catalysed by 5-O-(4-coumaroyl)-D-quinate 3'-monooxygenase: 18106094, 7458907, 7495679.
5-O-Caffeoylshikimic acid => Caffeoyl-CoA. 5-O-Caffeoylshikimic acid + CoA <=> Caffeoyl-CoA + Shikimate (R07433, EC 2.3.1.133). Catalysed by shikimate O-hydroxycinnamoyltransferase: 112324975, 112327538, 112328871, 112328896, 127904043, 18094244, 18098695, 18100471, 18100835, 18101360, 18101361, 18101362, 18107988, 18107990, 7458540, 7462355, 7463669, 7474394, 7477052, 7478310, 7479864, 7481810, 7489434, 7489436, 7489456.
Caffeoyl-CoA => Feruloyl-CoA. S-Adenosyl-L-methionine + Caffeoyl-CoA <=> S-Adenosyl-L-homocysteine + Feruloyl-CoA (R01942, EC 2.1.1.104). Catalysed by caffeoyl-CoA O-methyltransferase: 18107656, 7457542, 7457813, 7459098, 7492044.
p-Coumaroyl-CoA => p-Coumaroyl quinic acid. p-Coumaroyl-CoA + Quinate <=> CoA + p-Coumaroyl quinic acid (R07432, EC 2.3.1.133). Catalysed by shikimate O-hydroxycinnamoyltransferase: 112324975, 112327538, 112328871, 112328896, 127904043, 18094244, 18098695, 18100471, 18100835, 18101360, 18101361, 18101362, 18107988, 18107990, 7458540, 7462355, 7463669, 7474394, 7477052, 7478310, 7479864, 7481810, 7489434, 7489436, 7489456.
p-Coumaroyl quinic acid => Chlorogenate. p-Coumaroyl quinic acid + [Reduced NADPH---hemoprotein reductase] + Oxygen <=> Chlorogenate + [Oxidized NADPH---hemoprotein reductase] + H2O (R04342, EC 1.14.14.96). Catalysed by 5-O-(4-coumaroyl)-D-quinate 3'-monooxygenase: 18106094, 7458907, 7495679.
Chlorogenate => Caffeoyl-CoA. Caffeoyl-CoA + Quinate <=> CoA + Chlorogenate (R01945, EC 2.3.1.133). Catalysed by shikimate O-hydroxycinnamoyltransferase: 112324975, 112327538, 112328871, 112328896, 127904043, 18094244, 18098695, 18100471, 18100835, 18101360, 18101361, 18101362, 18107988, 18107990, 7458540, 7462355, 7463669, 7474394, 7477052, 7478310, 7479864, 7481810, 7489434, 7489436, 7489456.
